A KEGG organism pathway
Organism: Ursus americanus (American black bear) (Eukaryotes > Animals > Mammals > Carnivora)
Genes are placed on KEGG's reference pathway by orthology. The organism may not use every step.

Genes
  GET3 (123777726): ATPase GET3 [K01551; EC 7.3.2.7, 7.3.-.-]
  SRP14 (123804207): signal recognition particle subunit SRP14 [K03104]
  SRP19 (123779317): signal recognition particle subunit SRP19 [K03105]
  SRP54 (123793935): signal recognition particle 54 kDa protein [K03106; EC 3.6.5.4]
  SRP68 (123802994): signal recognition particle subunit SRP68 [K03107]
  SRP72 (123804024): signal recognition particle subunit SRP72 [K03108]
  SRP9 (123791852): signal recognition particle subunit SRP9 [K03109]
  OXA1L (123795804): YidC/Oxa1 family membrane protein insertase [K03217]
  SEC61G (123786269): protein transport protein Sec61 subunit gamma [K07342]
  SEC61B (123781132): protein transport protein Sec61 subunit beta [K09481]
  HSPA5 (123787974): endoplasmic reticulum chaperone BiP [K09490; EC 5.6.1.10]
  SEC63 (123798501): translocation protein SEC63 [K09540]
  IMMP1L (123799455): mitochondrial inner membrane protease subunit 1 [K09647; EC 3.4.21.-]
  IMMP2L (123789057): mitochondrial inner membrane protease subunit 2 [K09648; EC 3.4.21.-]
  SEC61A2 (123789981): protein transport protein Sec61 subunit alpha isoform X1 [K10956]
  SEC61A1 (123802011): protein transport protein Sec61 subunit alpha [K10956]
  SEC62 (123786375): translocation protein SEC62 [K12275]
  SPCS1 (123798745): signal peptidase complex subunit 1 [K12946; EC 3.4.-.-]
  SPCS2 (123804201): signal peptidase complex subunit 2 [K12947; EC 3.4.-.-]
  SPCS3 (123802600): signal peptidase complex subunit 3 [K12948; EC 3.4.-.-]
  SEC11C (123787429): signal peptidase complex catalytic subunit SEC11C isoform X1 [K13280; EC 3.4.21.89]
  SEC11A (123802391): signal peptidase complex catalytic subunit SEC11A [K13280; EC 3.4.21.89]
  SRPRA (123792722): signal recognition particle receptor subunit alpha [K13431]
  SGTA (123793981): small glutamine-rich tetratricopeptide repeat-containing protein alpha [K16365]
  GET1 (123802635): guided entry of tail-anchored proteins factor 1 isoform X1 [K22384]
  GET4 (123802501): Golgi to ER traffic protein 4 homolog isoform X1 [K23387]
  UBL4A (123789786): ubiquitin-like protein 4A [K23388]
  UBL4B (123795423): ubiquitin-like protein 4B [K23388]
  BAG6 (123791007): large proline-rich protein BAG6 isoform X1 [K23390]
  TMEM208 (123803516): transmembrane protein 208 isoform X1 [K27164]

Name of this pathway: Protein export - Ursus americanus (American black bear)
KEGG pathway uar03060
Class: Genetic Information Processing > Folding, sorting and degradation

The protein export is the active transport of proteins from the cytoplasm to the exterior of the cell, or to the periplasmic compartment in Gram-negative bacteria. The sec dependent pathway is the general protein export system that transports newly synthesized proteins into or across the cell membrane. The translocation channel is formed from a conserved trimeric membrane protein complex, called the Sec61/SecY complex. The twin-arginine translocation (Tat) pathway is another protein transport system that transports folded proteins in bacteria, archaea, and chloroplasts. Many Tat systems comprise three functionally different membrane proteins, TatA, TatB, and TatC, but TatA and TatE seem to have overlapping functions, with TatA having by far the more important role.
